phaeogem Pylaiella littoralis: phosphatidylcholine biosynthesis II
Organism: Pylaiella littoralis
5 reactions and 8 genes.

reaction | equation | compartment | EC | gene rule | PMID
2.1.1.103-RXN: phosphoethanolamine N-methyltransferase | S-adenosyl-L-methionine + O-phosphoethanolamine → H+ + S-adenosyl-L-homocysteine + N-methylethanolamine phosphate | cytosol | - | P_littoralis_Contig549_13_1 | -
RXN-5642: phosphoethanolamine N-methyltransferase | S-adenosyl-L-methionine + N-methylethanolamine phosphate → H+ + N-dimethylethanolamine phosphate + S-adenosyl-L-homocysteine | cytosol | - | P_littoralis_Contig549_13_1 | -
RXN-5643: phosphoethanolamine N-methyltransferase | S-adenosyl-L-methionine + N-dimethylethanolamine phosphate → phosphocholine + S-adenosyl-L-homocysteine + H+ | cytosol | - | P_littoralis_Contig549_13_1 | -
2.7.7.15-RXN: CTP:choline-phosphate cytidylyltransferase | CTP + phosphocholine + H+ → CDP-choline + diphosphate | cytosol | - | (P_littoralis_Contig132_39_1) or (P_littoralis_Contig1_28_4) | -
RXN-5781: diacylglycerol cholinephosphotransferase | a 1,2-diacyl-sn-glycerol + CDP-choline ⇌ a phosphatidylcholine + CMP + H+ | cytosol | - | (P_littoralis_Contig593_1_1) or (P_littoralis_Contig406_5_11) or (P_littoralis_Contig244_68_2) or (P_littoralis_Contig21_222_2) or (P_littoralis_Contig593_1_1 and P_littoralis_Contig406_5_11) or (P_littoralis_Contig347_32_1) | -